Organism: Halcyon senegalensis. Proteins placed by automatic annotation (unreviewed entries).

Member: phosphatidylinositol-4,5-bisphosphate 3-kinase (EC 2.7.1.153); phosphatidylinositol 3-kinase (EC 2.7.1.137). Genes: Pik3cd (HALSEN_R06073, A0A851YNY0)
  a 1,2-diacyl-sn-glycero-3-phospho-(1D-myo-inositol-4,5-bisphosphate) + ATP = a 1,2-diacyl-sn-glycero-3-phospho-(1D-myo-inositol-3,4,5-trisphosphate) + ADP + H(+) [RHEA:21292]
  a 1,2-diacyl-sn-glycero-3-phospho-(1D-myo-inositol) + ATP = a 1,2-diacyl-sn-glycero-3-phospho-(1D-myo-inositol-3-phosphate) + ADP + H(+) [RHEA:12709]
  1-octadecanoyl-2-(5Z,8Z,11Z,14Z)-eicosatetraenoyl-sn-glycero-3-phospho-1D-myo-inositol 4,5-bisphosphate + ATP = 1-octadecanoyl-2-(5Z,8Z,11Z,14Z-eicosatetraenoyl)-sn-glycero-3-phospho-(1D-myo-inositol 3,4,5-triphosphate) + ADP + H(+) [RHEA:43396]
Member: phosphatidylinositol-4,5-bisphosphate 3-kinase (EC 2.7.1.153); non-specific serine/threonine protein kinase (EC 2.7.11.1); phosphatidylinositol 3-kinase (EC 2.7.1.137); phosphatidylinositol-4-phosphate 3-kinase (EC 2.7.1.154). Genes: Pik3cg (HALSEN_R07764, A0A851YVG6)
  a 1,2-diacyl-sn-glycero-3-phospho-(1D-myo-inositol-4,5-bisphosphate) + ATP = a 1,2-diacyl-sn-glycero-3-phospho-(1D-myo-inositol-3,4,5-trisphosphate) + ADP + H(+) [RHEA:21292]
  L-seryl-[protein] + ATP = O-phospho-L-seryl-[protein] + ADP + H(+) [RHEA:17989]
  a 1,2-diacyl-sn-glycero-3-phospho-(1D-myo-inositol) + ATP = a 1,2-diacyl-sn-glycero-3-phospho-(1D-myo-inositol-3-phosphate) + ADP + H(+) [RHEA:12709]
  a 1,2-diacyl-sn-glycero-3-phospho-(1D-myo-inositol 4-phosphate) + ATP = a 1,2-diacyl-sn-glycero-3-phospho-(1D-myo-inositol-3,4-bisphosphate) + ADP + H(+) [RHEA:18373]

Pathway: phosphatidylinositol phosphate biosynthesis (phospholipid metabolism) in Halcyon senegalensis.
